Cofactor and Prosthetic Group Biosynthesis in Zunongwangia mangrovi DSM 24499
Subsystem of EMBL GEMs Zunongwangia mangrovi DSM 24499, a genome-scale metabolic model of Zunongwangia mangrovi DSM 24499. It holds 121 reactions and 98 genes.
The model file names no subsystems; reactions are grouped by the subsystem or pathway that their identifiers have in BiGG, VMH, KEGG or MetaCyc, so a group may be only a fragment of its pathway.

reaction | equation | compartment | EC | gene rule | PMID
ADCS: 4-amino-4-deoxychorismate synthase | Chorismate + L-Glutamine -> 4-amino-4-deoxychorismate + L-Glutamate | cytosol | 2.6.1.85 | WP_092542013.1 and WP_092542906.1 | -
ADCL: 4-aminobenzoate synthase | 4-amino-4-deoxychorismate -> 4-Aminobenzoate + H+ + Pyruvate | cytosol | 4.1.3.38 | WP_092543620.1 | -
DHPS2: Dihydropteroate synthase | 4-Aminobenzoate + 6-hydroxymethyl-dihydropterin pyrophosphate -> Dihydropteroate + Diphosphate | cytosol | 2.5.1.15 | WP_092544687.1 | -
DHFS: Dihydrofolate synthase | ATP + Dihydropteroate + L-Glutamate -> ADP + 7,8-Dihydrofolate + H+ + Phosphate | cytosol | 6.3.2.17 | WP_092543265.1 | -
DHFR: Dihydrofolate reductase | 7,8-Dihydrofolate + H+ + NADPH <-> NADP+ + 5,6,7,8-Tetrahydrofolate | cytosol | 1.5.1.3 | - | -
DXPS: 1-deoxy-D-xylulose 5-phosphate synthase | Glyceraldehyde 3-phosphate + H+ + Pyruvate -> CO2 + 1-deoxy-D-xylulose 5-phosphate | cytosol | 2.2.1.7 | WP_092539618.1 | -
DXPRIi: 1-deoxy-D-xylulose reductoisomerase | 1-deoxy-D-xylulose 5-phosphate + H+ + NADPH -> 2-C-methyl-D-erythritol 4-phosphate + NADP+ | cytosol | 1.1.1.267 | - | -
MEPCT: 2-C-methyl-D-erythritol 4-phosphate cytidylyltransferase | 2-C-methyl-D-erythritol 4-phosphate + CTP + H+ -> 4-(cytidine 5'-diphospho)-2-C-methyl-D-erythritol + Diphosphate | cytosol | 2.7.7.60 | - | -
CDPMEK: 4-(cytidine 5'-diphospho)-2-C-methyl-D-erythritol kinase | 4-(cytidine 5'-diphospho)-2-C-methyl-D-erythritol + ATP -> 2-phospho-4-(cytidine 5'-diphospho)-2-C-methyl-D-erythritol + ADP + H+ | cytosol | 2.7.1.148 | - | -
MECDPS: 2-C-methyl-D-erythritol 2,4-cyclodiphosphate synthase | 2-phospho-4-(cytidine 5'-diphospho)-2-C-methyl-D-erythritol -> 2-C-methyl-D-erythritol 2,4-cyclodiphosphate + CMP | cytosol | 4.6.1.12 | - | -
MECDPDH2: 2C-methyl-D-erythritol 2,4 cyclodiphosphate dehydratase | 2-C-methyl-D-erythritol 2,4-cyclodiphosphate + NADH -> 1-hydroxy-2-methyl-2-(E)-butenyl 4-diphosphate + H2O + NAD+ | cytosol | - | WP_092544376.1 | -
DMPPS: 1-hydroxy-2-methyl-2-(E)-butenyl 4-diphosphate reductase (dmpp) | H+ + 1-hydroxy-2-methyl-2-(E)-butenyl 4-diphosphate + NADH -> Dimethylallyl diphosphate + H2O + NAD+ | cytosol | 1.17.1.2 | WP_092544351.1 | -
DMATT: Dimethylallyltranstransferase | Dimethylallyl diphosphate + Isopentenyl diphosphate -> Geranyl diphosphate + Diphosphate | cytosol | 2.5.1.1 | WP_092540017.1 or WP_092540428.1 | -
GRTT: Geranyltranstransferase | Geranyl diphosphate + Isopentenyl diphosphate -> Farnesyl diphosphate + Diphosphate | cytosol | 2.5.1.10 | WP_092540017.1 or WP_092540428.1 | -
HEMEOS: Heme O synthase | Farnesyl diphosphate + H2O + Protoheme -> Heme O + Diphosphate | cytosol | 2.5.1.- | WP_092539441.1 | -
OCTDPS: Octaprenyl pyrophosphate synthase | Farnesyl diphosphate + 5 Isopentenyl diphosphate -> All-trans-Octaprenyl diphosphate + 5 Diphosphate | cytosol | 2.5.1.90 | WP_092540428.1 | -
DHNAOT: 1,4-dihydroxy-2-naphthoate octaprenyltransferase | 1,4-Dihydroxy-2-naphthoate + All-trans-Octaprenyl diphosphate -> 2-Demethylmenaquinone 8 + CO2 + H+ + Diphosphate | cytosol | - | WP_092544916.1 | -
DHNAOT4: 1,4-dihydroxy-2-naphthoate octaprenyltransferase | 1,4-Dihydroxy-2-naphthoate + H+ + All-trans-Octaprenyl diphosphate -> 2-Demethylmenaquinol 8 + CO2 + Diphosphate | cytosol | 2.5.1.74 | WP_092544916.1 | -
AMMQLT8: S-adenosylmethione:2-demthylmenaquinole methyltransferase (menaquinone 8) | 2-Demethylmenaquinol 8 + S-Adenosyl-L-methionine -> S-Adenosyl-L-homocysteine + H+ + Menaquinol 8 | cytosol | 2.1.1.163 | WP_092540225.1 or WP_092543331.1 | -
UDCPDPS: Undecaprenyl diphosphate synthase | Farnesyl diphosphate + 8 Isopentenyl diphosphate -> 8 Diphosphate + Undecaprenyl diphosphate | cytosol | 2.5.1, 2.5.1.31, 2.5.1. | WP_092539422.1 | -
IPDDI: Isopentenyl-diphosphate D-isomerase | Isopentenyl diphosphate <-> Dimethylallyl diphosphate | cytosol | 5.3.3.2 | WP_092544169.1 | -
IPDPS: 1-hydroxy-2-methyl-2-(E)-butenyl 4-diphosphate reductase (ipdp) | H+ + 1-hydroxy-2-methyl-2-(E)-butenyl 4-diphosphate + NADH -> H2O + Isopentenyl diphosphate + NAD+ | cytosol | 1.17.1.2 | WP_092544351.1 | -
PDX5PS: Pyridoxine 5'-phosphate synthase | 1-deoxy-D-xylulose 5-phosphate + NAD+ + O-Phospho-4-hydroxy-L-threonine -> CO2 + H+ + 2 H2O + NADH + Pyridoxine 5'-phosphate + Phosphate | cytosol | - | WP_092539418.1 and WP_092539743.1 | -
PDX5POi: Pyridoxine 5'-phosphate oxidase | O2 + Pyridoxine 5'-phosphate -> Hydrogen peroxide + Pyridoxal 5'-phosphate | cytosol | 1.4.3.5 | WP_092540766.1 or WP_092544404.1 | -
ALATA_D2: D-alanine transaminase | D-Alanine + Pyridoxal 5'-phosphate -> Pyridoxamine 5'-phosphate + Pyruvate | cytosol | - | WP_092541760.1 | -
HYPOE: Hypothetical enyme | H2O + Pyridoxamine 5'-phosphate -> Phosphate + Pyridoxamine | cytosol | 3.1.3.74 | - | -
PYAM5PO: Pyridoxamine 5'-phosphate oxidase | H2O + O2 + Pyridoxamine 5'-phosphate -> Hydrogen peroxide + Ammonium + Pyridoxal 5'-phosphate | cytosol | 1.4.3.5 | WP_092540766.1 or WP_092544404.1 | -
ALATA_L2: Alanine transaminase | L-Alanine + Pyridoxal 5'-phosphate -> Pyridoxamine 5'-phosphate + Pyruvate | cytosol | - | WP_092541760.1 | -
PYDXPP: Pyridoxal 5-phosphate phosphatase | H2O + Pyridoxal 5'-phosphate -> Phosphate + Pyridoxal | cytosol | 3.1.3.74 | WP_092544181.1 | -
PYDXK: Pyridoxal kinase | ATP + Pyridoxal -> ADP + H+ + Pyridoxal 5'-phosphate | cytosol | 2.7.1.35 | - | -
PDXPP: Pyridoxine 5-phosphate phosphatase | H2O + Pyridoxine 5'-phosphate -> Phosphate + Pyridoxine | cytosol | 3.1.3.74 | WP_092544181.1 | -
THZPSN3: Thiazole phosphate synthesis | ATP + Dehydroglycine + 1-deoxy-D-xylulose 5-phosphate + H+ + IscS with bound sulfur + NADPH -> 4-Methyl-5-(2-phosphoethyl)-thiazole + AMP + CO2 + 2 H2O + IscS sulfur acceptor protein + NADP+ + Diphosphate | cytosol | - | - | -
TMPPP: Thiamine-phosphate diphosphorylase | 2-Methyl-4-amino-5-hydroxymethylpyrimidine diphosphate + 4-Methyl-5-(2-phosphoethyl)-thiazole + H+ -> Diphosphate + Thiamin monophosphate | cytosol | 2.5.1.3 | WP_092539717.1 or WP_092541462.1 or WP_092541464.1 | -
TMPK: Thiamine-phosphate kinase | ATP + Thiamin monophosphate -> ADP + Thiamine diphosphate | cytosol | 2.7.4.16 | WP_092539965.1 | -
OXGDC2: 2-oxoglutarate decarboxylase | 2-Oxoglutarate + H+ + Thiamine diphosphate -> CO2 + Succinate semialdehyde-thiamin diphosphate anion | cytosol | 4.1.1.71 | - | -
SHCHCS2: 2-succinyl-6-hydroxy-2,4-cyclohexadiene 1-carboxylate synthase | Isochorismate + Succinate semialdehyde-thiamin diphosphate anion -> 2-Succinyl-6-hydroxy-2,4-cyclohexadiene-1-carboxylate + Pyruvate + Thiamine diphosphate | cytosol | - | WP_092542347.1 | -
SUCBZS: O-succinylbenzoate-CoA synthase | 2-Succinyl-6-hydroxy-2,4-cyclohexadiene-1-carboxylate -> H2O + O-Succinylbenzoate | cytosol | 4.2.1.113 | - | -
SUCBZL: O-succinylbenzoate-CoA ligase | ATP + CoA + O-Succinylbenzoate -> AMP + Diphosphate + O-Succinylbenzoyl-CoA | cytosol | 6.2.1.26 | WP_092544906.1 | -
NPHS: Naphthoate synthase | O-Succinylbenzoyl-CoA -> CoA + 1,4-Dihydroxy-2-naphthoate | cytosol | 4.1.3.36 | WP_092542165.1 | -
THMDP: Acidphosphatase | 2 H2O + Thiamine diphosphate -> H+ + 2 Phosphate + Thiamin | cytosol | 3.1.3.2 | - | -
ICYSDS: ISC Cysteine desulfuration | L-Cysteine + IscS sulfur acceptor protein -> L-Alanine + IscS with bound sulfur | cytosol | - | WP_092544306.1 | -
GLUCYS: Gamma-glutamylcysteine synthetase | ATP + L-Cysteine + L-Glutamate -> ADP + Gamma-L-Glutamyl-L-cysteine + H+ + Phosphate | cytosol | 6.3.2.2 | - | -
GTHS: Glutathione synthetase | ATP + Gamma-L-Glutamyl-L-cysteine + Glycine -> ADP + Reduced glutathione + H+ + Phosphate | cytosol | 6.3.2.3 | WP_092544582.1 | -
GTHOr: Glutathione oxidoreductase | Oxidized glutathione + H+ + NADPH <-> 2 Reduced glutathione + NADP+ | cytosol | 1.8.1.7 | WP_092539975.1 | -
GLUTRS: Glutamyl-tRNA synthetase | ATP + L-Glutamate + TRNA (Glu) -> AMP + L-Glutamyl-tRNA(Glu) + Diphosphate | cytosol | 6.1.1.24 | WP_092539814.1 | -
GLUTRR: Glutamyl-tRNA reductase | L-Glutamyl-tRNA(Glu) + H+ + NADPH -> L-Glutamate 1-semialdehyde + NADP+ + TRNA (Glu) | cytosol | 1.2.1.70 | WP_092539888.1 | -
G1SAT: Glutamate-1-semialdehyde aminotransferase | L-Glutamate 1-semialdehyde <-> 5-Amino-4-oxopentanoate | cytosol | 5.4.3.8 | WP_092540321.1 | -
PPBNGS: Porphobilinogen synthase | 2 5-Amino-4-oxopentanoate -> H+ + 2 H2O + Porphobilinogen | cytosol | 4.2.1.24 | WP_092539881.1 | -
HMBS: Hydroxymethylbilane synthase | H2O + 4 Porphobilinogen -> Hydroxymethylbilane + 4 Ammonium | cytosol | 4.3.1.8 | WP_092539887.1 | -
UPP3S: Uroporphyrinogen-III synthase | Hydroxymethylbilane -> H2O + Uroporphyrinogen III | cytosol | 4.2.1.75 | WP_092540390.1 | -
UPP3MT: Uroporphyrinogen methyltransferase | 2 S-Adenosyl-L-methionine + Uroporphyrinogen III -> 2 S-Adenosyl-L-homocysteine + Dihydrosirohydrochlorin + H+ | cytosol | 2.1.1.107 | WP_092540390.1 or WP_092540391.1 | -
SHCHD2: Sirohydrochlorin dehydrogenase (NAD) | Dihydrosirohydrochlorin + NAD+ -> H+ + NADH + Sirohydrochlorin | cytosol | 1.3.1.76 | WP_092540391.1 | -
SHCHF: Sirohydrochlorin ferrochelatase | Fe2+ + Sirohydrochlorin -> 3 H+ + Siroheme | cytosol | 4.99.1.4 | WP_092540391.1 | -
UPPDC1: Uroporphyrinogen decarboxylase (uroporphyrinogen III) | 4 H+ + Uroporphyrinogen III -> 4 CO2 + Coproporphyrinogen III | cytosol | 4.1.1.37 | WP_092539885.1 | -
CPPPGO: Coproporphyrinogen oxidase (O2 required) | Coproporphyrinogen III + 2 H+ + O2 -> 2 CO2 + 2 H2O + Protoporphyrinogen IX | cytosol | 1.3.3.3 | WP_092540182.1 or WP_092540604.1 | -
PPPGO: Protoporphyrinogen oxidase (aerobic) | 1.5 O2 + Protoporphyrinogen IX -> 3 H2O + Protoporphyrin | cytosol | 1.3.3.4 | WP_092539892.1 or WP_092543600.1 | -
FCLT: Ferrochelatase | Fe2+ + Protoporphyrin -> 2 H+ + Protoheme | cytosol | 4.99.1.1 | WP_092539890.1 | -
CPPPGO2: Oxygen Independent coproporphyrinogen-III oxidase | 2 S-Adenosyl-L-methionine + Coproporphyrinogen III -> 2 CO2 + 2 5'-Deoxyadenosine + 2 L-Methionine + Protoporphyrinogen IX | cytosol | 1.3.99.22 | WP_092544247.1 | -
5DOAN: 5'-deoxyadenosine nuclosidase | 5'-Deoxyadenosine + H2O -> 5'-deoxyribose + Adenine | cytosol | - | - | -
OHPBAT: O-Phospho-4-hydroxy-L-threonine:2-oxoglutarate aminotransferase | L-Glutamate + 2-Oxo-3-hydroxy-4-phosphobutanoate <-> 2-Oxoglutarate + O-Phospho-4-hydroxy-L-threonine | cytosol | 2.6.1.52 | - | -
4HTHRS: 4-Hydroxy-L-threonine synthase | H2O + O-Phospho-4-hydroxy-L-threonine -> 4-Hydroxy-L-threonine + Phosphate | cytosol | 4.2.3.1 | WP_092542236.1 | -
4HTHRK: 4-Hydroxy-L-threonine kinase | 4-Hydroxy-L-threonine + ATP -> ADP + H+ + O-Phospho-4-hydroxy-L-threonine | cytosol | 2.7.1 | - | -
AMPMS: 4-amino-2-methyl-5-phosphomethylpyrimidine synthetase | 5-amino-1-(5-phospho-D-ribosyl)imidazole + H2O -> 4-Amino-2-methyl-5-phosphomethylpyrimidine + 2 Formate + 4 H+ | cytosol | - | WP_092539719.1 | -
PMPK: Phosphomethylpyrimidine kinase | 4-Amino-2-methyl-5-phosphomethylpyrimidine + ATP -> 2-Methyl-4-amino-5-hydroxymethylpyrimidine diphosphate + ADP | cytosol | 2.7.4.7 | WP_092541464.1 | -
AMPMS2: 4-amino-2-methyl-5-phosphomethylpyrimidine synthetase | 5-amino-1-(5-phospho-D-ribosyl)imidazole + H2O + NAD+ -> 4-Amino-2-methyl-5-phosphomethylpyrimidine + 2 Formate + 3 H+ + NADH | cytosol | - | WP_092539719.1 | -
ASP1DC: Aspartate 1-decarboxylase | L-Aspartate + H+ -> Beta-Alanine + CO2 | cytosol | 4.1.1.15 | WP_092540044.1 or WP_092542871.1 | -
PANTS: Pantothenate synthase | Beta-Alanine + ATP + (R)-Pantoate -> AMP + H+ + (R)-Pantothenate + Diphosphate | cytosol | 6.3.2.1 | WP_092540045.1 | -
PNTK: Pantothenate kinase | ATP + (R)-Pantothenate -> D-4'-Phosphopantothenate + ADP + H+ | cytosol | 2.7.1.33 | WP_092539405.1 or WP_092542478.1 | -
PPNCL2: Phosphopantothenate-cysteine ligase | D-4'-Phosphopantothenate + CTP + L-Cysteine -> N-((R)-4-Phosphopantothenoyl)-L-cysteine + CMP + H+ + Diphosphate | cytosol | 6.3.2.5 | WP_092540464.1 | -
PPCDC: Phosphopantothenoylcysteine decarboxylase | N-((R)-4-Phosphopantothenoyl)-L-cysteine + H+ -> CO2 + Pantetheine 4'-phosphate | cytosol | 4.1.1.36 | WP_092540464.1 | -
PTPATi: Pantetheine-phosphate adenylyltransferase | ATP + H+ + Pantetheine 4'-phosphate -> Dephospho-CoA + Diphosphate | cytosol | 2.7.7.3 | WP_092542928.1 | -
DPCOAK: Dephospho-CoA kinase | ATP + Dephospho-CoA -> ADP + CoA + H+ | cytosol | 2.7.1.24 | WP_092540474.1 | -
BTS2: Biotin synthase (ala-L producing) | L-Cysteine + Dethiobiotin -> L-Alanine + Biotin + 2 H+ | cytosol | - | WP_092540065.1 | -
BTS3r: Biotin synthase | Dethiobiotin + 2 Sulfur <-> Biotin + Hydrogen sulfide | cytosol | 2.8.1.6 | - | -
BTS4: Biotin synthase | S-Adenosyl-L-methionine + Dethiobiotin + Sulfur -> Biotin + 5'-Deoxyadenosine + H+ + L-Methionine | cytosol | 2.8.1.6 | WP_092540065.1 | -
DB4PS: 3,4-Dihydroxy-2-butanone-4-phosphate synthase | D-Ribulose 5-phosphate -> 3,4-dihydroxy-2-butanone 4-phosphate + Formate + H+ | cytosol | 4.1.99.12 | WP_092541985.1 | -
RBFSa: Riboflavin synthase | 4-(1-D-Ribitylamino)-5-aminouracil + 3,4-dihydroxy-2-butanone 4-phosphate -> 6,7-Dimethyl-8-(1-D-ribityl)lumazine + 2 H2O + Phosphate | cytosol | 2.5.1.78 | WP_092539744.1 or WP_092542510.1 or (WP_092539744.1 and WP_092542510.1) | -
RBFSb: Riboflavin synthase | 2 6,7-Dimethyl-8-(1-D-ribityl)lumazine -> 4-(1-D-Ribitylamino)-5-aminouracil + Riboflavin | cytosol | 2.5.1.9 | WP_092542510.1 or (WP_092539744.1 and WP_092542510.1) | -
FLVR: Flavin reductase | H+ + NADPH + Riboflavin -> NADP+ + Reduced riboflavin | cytosol | 1.5.1.41 | WP_092542902.1 | -
FLVRx: Flavin reductase (NAD) | H+ + NADH + Riboflavin -> NAD+ + Reduced riboflavin | cytosol | 1.5.1.41 | WP_092542902.1 | -
RBFK: Riboflavin kinase | ATP + Riboflavin -> ADP + FMN + H+ | cytosol | 2.7.1.26 | WP_092539560.1 | -
FMNAT: FMN adenylyltransferase | ATP + FMN + H+ -> FAD + Diphosphate | cytosol | 2.7.7.2 | WP_092539560.1 | -
FMNRx: FMN reductase | FMN + H+ + NADH -> Reduced FMN + NAD+ | cytosol | 1.5.1.42 | WP_092540835.1 | -
E4PD: Erythrose 4-phosphate dehydrogenase | D-Erythrose 4-phosphate + H2O + NAD+ <-> 4-Phospho-D-erythronate + 2 H+ + NADH | cytosol | 1.2.1.72 | WP_092542061.1 or WP_092542974.1 | -
PERD: Erythronate 4-phosphate (4per) dehydrogenase | 4-Phospho-D-erythronate + NAD+ <-> H+ + NADH + 2-Oxo-3-hydroxy-4-phosphobutanoate | cytosol | 1.1.1.290 | WP_092539551.1 | -
GDPDPK: GDP diphosphokinase | ATP + GDP -> AMP + H+ + Guanosine 3',5'-bis(diphosphate) | cytosol | 2.7.6.5 | WP_092542548.1 | -
PPGPPDP: Guanosine-3',5'-bis(diphosphate) 3'-diphosphatase | H2O + Guanosine 3',5'-bis(diphosphate) -> GDP + Diphosphate | cytosol | 3.1.7.2 | WP_092542861.1 | -
GTHRDHpp: Glutathione hydralase (periplasmic) | Reduced glutathione + H2O -> Cys-Gly + L-Glutamate | periplasm | 3.4.19, 3.4.19.13 | WP_092542264.1 | -
GTPCI: GTP cyclohydrolase I | GTP + H2O -> 2-Amino-4-hydroxy-6-(erythro-1,2,3-trihydroxypropyl)dihydropteridine triphosphate + Formate + H+ | cytosol | 3.5.4.16 | WP_092543026.1 or WP_092543749.1 | -
DNTPPA: Dihydroneopterin triphosphate pyrophosphatase | 2-Amino-4-hydroxy-6-(erythro-1,2,3-trihydroxypropyl)dihydropteridine triphosphate + H2O -> Dihydroneopterin monophosphate + H+ + Diphosphate | cytosol | 3.6.1.67 | WP_092542291.1 or WP_092542936.1 or WP_092544110.1 | -
DNMPPA: Dihydroneopterin monophosphate dephosphorylase | Dihydroneopterin monophosphate + H2O -> Dihydroneopterin + Phosphate | cytosol | 3.6.1.- | WP_092542291.1 or WP_092544110.1 | -
DHNPA2r: Dihydroneopterin aldolase reversible | Dihydroneopterin <-> 6-hydroxymethyl dihydropterin + Glycolaldehyde | cytosol | 4.1.2.25 | WP_092539809.1 or WP_092541772.1 | -
HPPK2: 6-hydroxymethyl-dihydropterin pyrophosphokinase | 6-hydroxymethyl dihydropterin + ATP -> 6-hydroxymethyl-dihydropterin pyrophosphate + AMP + H+ | cytosol | 2.7.6.3 | - | -
GTPCII2: GTP cyclohydrolase II (25drapp) | GTP + 3 H2O -> 2,5-Diamino-6-(ribosylamino)-4-(3H)-pyrimidinone 5'-phosphate + Formate + 2 H+ + Diphosphate | cytosol | 3.5.4.25 | WP_092541985.1 | -
DHPPDA2: Diaminohydroxyphosphoribosylaminopryrimidine deaminase (25drapp) | 2,5-Diamino-6-(ribosylamino)-4-(3H)-pyrimidinone 5'-phosphate + H+ + H2O -> 5-Amino-6-(5'-phosphoribosylamino)uracil + Ammonium | cytosol | 3.5.4.26 | WP_092543604.1 | -
APRAUR: 5-amino-6-(5-phosphoribosylamino)uracil reductase | 5-Amino-6-(5'-phosphoribosylamino)uracil + H+ + NADPH -> 5-Amino-6-(5'-phosphoribitylamino)uracil + NADP+ | cytosol | 1.1.1.193 | WP_092543604.1 or (WP_092539744.1 and WP_092542510.1) | -
PMDPHT: Pyrimidine phosphatase | 5-Amino-6-(5'-phosphoribitylamino)uracil + H2O -> 4-(1-D-Ribitylamino)-5-aminouracil + Phosphate | cytosol | 3.1.3.- | WP_092539744.1 and WP_092542510.1 | -
GTPDPK: GTP diphosphokinase | ATP + GTP -> AMP + Guanosine 3'-diphosphate 5'-triphosphate + H+ | cytosol | 2.7.6.5 | WP_092542548.1 | -
GDPTPDP: Guanosine 3'-diphosphate 5'-triphosphate 3'-diphosphatase | Guanosine 3'-diphosphate 5'-triphosphate + H2O -> GTP + Diphosphate | cytosol | 3.1.7.2 | WP_092542861.1 | -
HETZK: Hydroxyethylthiazole kinase | 4-Methyl-5-(2-hydroxyethyl)-thiazole + ATP -> 4-Methyl-5-(2-phosphoethyl)-thiazole + ADP + H+ | cytosol | 2.7.1.50 | WP_092541460.1 | -
HMPK1: Hydroxymethylpyrimidine kinase (ATP) | 4-Amino-5-hydroxymethyl-2-methylpyrimidine + ATP -> 4-Amino-2-methyl-5-phosphomethylpyrimidine + ADP + H+ | cytosol | 2.7.1.49 | WP_092541464.1 | -
ICHORS: Isochorismate synthase | Chorismate <-> Isochorismate | cytosol | 5.4.4.2 | WP_092542153.1 | -
LIPOCT: Lipoyl(octanoyl) transferase | H+ + Octanoyl-ACP (n-C8:0ACP) -> Acyl carrier protein + Octanoate (protein bound) | cytosol | - | WP_092539369.1 | -
LIPOS: Lipoate synthase | [4Fe-4S] iron-sulfur cluster + 2 S-Adenosyl-L-methionine + H+ + NAD+ + Octanoate (protein bound) -> [2Fe-2S] iron-sulfur cluster + 2 5'-Deoxyadenosine + 2 Fe2+ + Lipoate (protein bound) + 2 L-Methionine + NADH | cytosol | - | WP_092542972.1 | -
BTS5: Biotin synthase | [2Fe-2S] iron-sulfur cluster + S-Adenosyl-L-methionine + Dethiobiotin -> [2Fe-1S] desulfurated iron-sulfur cluster + Biotin + 5'-Deoxyadenosine + H+ + L-Methionine | cytosol | - | WP_092540065.1 | -
S2FE2SR: SUF [2Fe-2S] regeneration | [2Fe-1S] desulfurated iron-sulfur cluster + ATP + H2O + SufBCD scaffold complex + SufSE with bound sulfur -> ADP + 5 H+ + Phosphate + SufBCD with bound [2Fe-2S] cluster + SufSE sulfur acceptor complex | cytosol | - | WP_084841237.1 and WP_092539960.1 and WP_092539961.1 and WP_092539962.1 and WP_092540612.1 | -
S2FE2SS2: SUF [2Fe-2S] Synthesis II | ATP + FADH2 + 2 Fe2+ + H2O + SufBCD with bound [2Fe-2S] cluster + 2 SufSE with bound sulfur -> ADP + FAD + 7 H+ + Phosphate + SufBCD with two bound [2Fe-2S] clusters + 2 SufSE sulfur acceptor complex | cytosol | - | - | -
S4FE4SR: SUF [4Fe-4S] Reduction | FADH2 + 2 H+ + SufBCD with two bound [2Fe-2S] clusters -> FAD + SufBCD with bound [4Fe-4S] cluster | cytosol | - | WP_092539961.1 and WP_092539962.1 and WP_092540612.1 | -
S4FE4ST: SUF [4Fe-4S] Transfer | 4 H+ + SufBCD with bound [4Fe-4S] cluster -> [4Fe-4S] iron-sulfur cluster + SufBCD scaffold complex | cytosol | - | - | -
SCYSDS: SUF Cysteine desulfuration | L-Cysteine + SufSE sulfur acceptor complex -> L-Alanine + SufSE with bound sulfur | cytosol | - | WP_084841237.1 and WP_092539960.1 | -
MOHMT: 3-methyl-2-oxobutanoate hydroxymethyltransferase | 3-Methyl-2-oxobutanoate + H2O + 5,10-Methylenetetrahydrofolate -> 2-Dehydropantoate + 5,6,7,8-Tetrahydrofolate | cytosol | 2.1.2.11 | WP_092542131.1 | -
DPR: 2-dehydropantoate 2-reductase | 2-Dehydropantoate + H+ + NADPH -> NADP+ + (R)-Pantoate | cytosol | 1.1.1.169 | WP_092540112.1 or WP_092542093.1 | -
NADDP: NAD diphosphatase | H2O + NAD+ -> AMP + 2 H+ + NMN | cytosol | 3.6.1.9 | WP_092543596.1 | -
NMNAT: Nicotinamide-nucleotide adenylyltransferase | ATP + H+ + NMN -> NAD+ + Diphosphate | cytosol | 2.7.7.18 | WP_092539645.1 | -
NADK: NAD kinase | ATP + NAD+ -> ADP + H+ + NADP+ | cytosol | 2.7.1.23 | WP_092539420.1 | -
NADS1: NAD synthase (nh3) | ATP + Deamino-NAD+ + Ammonium -> AMP + H+ + NAD+ + Diphosphate | cytosol | 6.3.1.5 | WP_092543090.1 | -
NMNR: Nmn hydrolysis | H2O + NMN -> Phosphate + N Ribosylnicotinamide C11H15N2O5 | extracellular space | 3.1.3.5 | WP_092544171.1 | -
NNAM: Nicotinamidase | H2O + Nicotinamide -> Nicotinate + Ammonium | cytosol | 3.5.1.19 | WP_092539915.1 | -
NAMNPP: Nicotinic acid mononucleotide pyrophosphorylase | ATP + H2O + Nicotinate + 5-Phospho-alpha-D-ribose 1-diphosphate -> ADP + Nicotinate D-ribonucleotide + Phosphate + Diphosphate | cytosol | 6.3.4.21 | WP_092539914.1 | -
OCTNLL: Octanoate non-lipoylated apo domain ligase | ATP + H+ + Octanoate (n-C8:0) -> AMP + Octanoate (protein bound) + Diphosphate | cytosol | - | WP_092543347.1 | -
TYRL: Tyrosine lyase | S-Adenosyl-L-methionine + NADPH + L-Tyrosine -> P-Cresol + 5'-Deoxyadenosine + Dehydroglycine + H+ + L-Methionine + NADP+ | cytosol | 4.1.99.19 | WP_092539716.1 | -

Genes: WP_092542236.1, WP_092543620.1, WP_092542013.1, WP_092542906.1, WP_092541760.1, WP_092540225.1, WP_092543331.1, WP_092539719.1, WP_092543604.1, WP_092539744.1, WP_092542510.1, WP_092540044.1, WP_092542871.1, WP_092540065.1, WP_092540182.1, WP_092540604.1, WP_092544247.1, WP_092541985.1, WP_092543265.1, WP_092544916.1, WP_092539809.1, WP_092541772.1, WP_092544687.1, WP_092540017.1, WP_092540428.1, WP_092544351.1, WP_092542291.1, WP_092544110.1, WP_092542936.1, WP_092540474.1, WP_092540112.1, WP_092542093.1, WP_092539618.1, WP_092542061.1, WP_092542974.1, WP_092539890.1, WP_092542902.1, WP_092539560.1, WP_092540835.1, WP_092540321.1, WP_092542548.1, WP_092542861.1, WP_092539888.1, WP_092539814.1, WP_092539975.1, WP_092542264.1, WP_092544582.1, WP_092543026.1, WP_092543749.1, WP_092539441.1, WP_092541460.1, WP_092539887.1, WP_092541464.1, WP_092542153.1, WP_092544306.1, WP_092544169.1, WP_092539369.1, WP_092542972.1, WP_092544376.1, WP_092542131.1, WP_092543596.1, WP_092539420.1, WP_092543090.1, WP_092539914.1, WP_092539645.1, WP_092544171.1, WP_092539915.1, WP_092542165.1, WP_092543347.1, WP_092540045.1, WP_092540766.1, WP_092544404.1, WP_092539418.1, WP_092539743.1, WP_092544181.1, WP_092539551.1, WP_092539405.1, WP_092542478.1, WP_092539881.1, WP_092540464.1, WP_092539892.1, WP_092543600.1, WP_092542928.1, WP_084841237.1, WP_092539960.1, WP_092539961.1, WP_092539962.1, WP_092540612.1, WP_092542347.1, WP_092540391.1, WP_092544906.1, WP_092539965.1, WP_092539717.1, WP_092541462.1, WP_092539716.1, WP_092539422.1, WP_092540390.1, WP_092539885.1